A KEGG organism pathway
Organism: Nautilia profundicola (Prokaryotes > Bacteria > Campylobacterota > Nautilia)
The steps and any description are KEGG's general ones. This genome's genes are matched to them by orthology.

## Reaction sequence 1
1. L-Serine <=> O-Acetyl-L-serine. L-Serine + Acetyl-CoA <=> O-Acetyl-L-serine + CoA (R00586, EC 2.3.1.30). Catalysed by serine O-acetyltransferase: NAMH_0825.
2. O-Acetyl-L-serine + Hydrogen sulfide => L-Cysteine. O-Acetyl-L-serine + Hydrogen sulfide <=> L-Cysteine + Acetate (R00897, EC 2.5.1.47). Catalysed by cysteine synthase: NAMH_1577.

## Reaction sequence 2 (genes listed for only part of it)
1. L-Aspartate => 4-Phospho-L-aspartate. ATP + L-Aspartate <=> ADP + 4-Phospho-L-aspartate (R00480, EC 2.7.2.4). Catalysed by aspartate kinase: NAMH_1214.
2. 4-Phospho-L-aspartate => L-Aspartate 4-semialdehyde. L-Aspartate 4-semialdehyde + Orthophosphate + NADP+ <=> 4-Phospho-L-aspartate + NADPH + H+ (R02291, EC 1.2.1.11). Catalysed by aspartate-semialdehyde dehydrogenase: asd (NAMH_0668).
3. L-Aspartate 4-semialdehyde <=> L-Homoserine. L-Homoserine + NAD+ <=> L-Aspartate 4-semialdehyde + NADH + H+ (R01773, EC 1.1.1.3). Catalysed by homoserine dehydrogenase: NAMH_0468. Alternatively: L-Homoserine + NADP+ <=> L-Aspartate 4-semialdehyde + NADPH + H+ (R01775, EC 1.1.1.3). Catalysed by homoserine dehydrogenase: NAMH_0468.
4. L-Homoserine <=> O-Succinyl-L-homoserine. Succinyl-CoA + L-Homoserine <=> CoA + O-Succinyl-L-homoserine (R01777, EC 2.3.1.46). Catalysed by homoserine O-acetyltransferase/O-succinyltransferase: metX (NAMH_0891).
5. O-Succinyl-L-homoserine => L-Cystathionine. Reaction R03260. No gene is listed for this step.
6. From the product of step 3: L-Homoserine => O-Phospho-L-homoserine. ATP + L-Homoserine <=> ADP + O-Phospho-L-homoserine (R01771, EC 2.7.1.39). Catalysed by homoserine kinase: thrB (NAMH_1545).
7. O-Phospho-L-homoserine => L-Cystathionine. Reaction R13363. No gene is listed for this step.
8. L-Cystathionine => L-Homocysteine. Reaction R01286. No gene is listed for this step.
9. L-Homocysteine => L-Methionine. 5-Methyltetrahydropteroyltri-L-glutamate + L-Homocysteine <=> Tetrahydropteroyltri-L-glutamate + L-Methionine (R04405, EC 2.1.1.14). Catalysed by 5-methyltetrahydropteroyltriglutamate--homocysteine methyltransferase: metE (NAMH_0475).

## Further reactions
* L-Methionine => S-Adenosyl-L-methionine. Orthophosphate + Diphosphate + S-Adenosyl-L-methionine <=> ATP + L-Methionine + H2O (R00177, EC 2.5.1.6). Catalysed by S-adenosylmethionine synthetase: metK (NAMH_0473).
* S-Adenosylmethioninamine => 5'-Methylthioadenosine. S-Adenosylmethioninamine + Putrescine <=> 5'-Methylthioadenosine + Spermidine (R01920, EC 2.5.1.16). Catalysed by spermidine synthase: NAMH_0034.
* 5'-Methylthioadenosine => 5-Methylthio-D-ribose. 5'-Methylthioadenosine + H2O <=> Adenine + 5-Methylthio-D-ribose (R01401, EC 3.2.2.9). Catalysed by adenosylhomocysteine/aminodeoxyfutalosine nucleosidase: mtnN (NAMH_0333).
* S-Adenosyl-L-homocysteine => S-Ribosyl-L-homocysteine. S-Adenosyl-L-homocysteine + H2O <=> S-Ribosyl-L-homocysteine + Adenine (R00194, EC 3.2.2.9). Catalysed by adenosylhomocysteine/aminodeoxyfutalosine nucleosidase: mtnN.
* S-Ribosyl-L-homocysteine => L-Homocysteine. S-Ribosyl-L-homocysteine <=> (S)-4,5-Dihydroxypentane-2,3-dione + L-Homocysteine (R01291, EC 4.4.1.21). Catalysed by S-ribosylhomocysteine lyase: luxS (NAMH_0450).
* Methanethiol => L-Methionine. O-Acetyl-L-homoserine + Methanethiol <=> L-Methionine + Acetate (R00651, EC 2.5.1.49). Catalysed by O-acetylhomoserine (thiol)-lyase: NAMH_0889.
* L-Homoserine => O-Acetyl-L-homoserine. Acetyl-CoA + L-Homoserine <=> CoA + O-Acetyl-L-homoserine (R01776, EC 2.3.1.31). Catalysed by homoserine O-acetyltransferase/O-succinyltransferase: metX.
* O-Acetyl-L-homoserine => L-Homocysteine. O-Acetyl-L-homoserine + Hydrogen sulfide <=> L-Homocysteine + Acetate (R01287, EC 2.5.1.49). Catalysed by O-acetylhomoserine (thiol)-lyase: NAMH_0889.
* O-Acetyl-L-homoserine => L-Homocysteine. O-Acetyl-L-homoserine + Thiosulfate + Thioredoxin + H+ <=> L-Homocysteine + Sulfite + Thioredoxin disulfide + Acetate (R02026). Catalysed by O-acetylhomoserine (thiol)-lyase: NAMH_0889.
* 2-Oxobutanoate <=> (S)-2-Aminobutanoate. (S)-2-Aminobutanoate + 2-Oxoglutarate <=> 2-Oxobutanoate + L-Glutamate (R10991, EC 2.6.1.42). Catalysed by branched-chain amino acid aminotransferase: ilvE (NAMH_1559).
* 3-Sulfino-L-alanine => 3-Sulfinylpyruvate. 3-Sulfino-L-alanine + 2-Oxoglutarate <=> 3-Sulfinylpyruvate + L-Glutamate (R02619, EC 2.6.1.1). Catalysed by aspartate aminotransferase: NAMH_0822.
* L-Cysteine <=> Mercaptopyruvate. L-Cysteine + 2-Oxoglutarate <=> Mercaptopyruvate + Glutamate (R00896, EC 2.6.1.1). Catalysed by aspartate aminotransferase: NAMH_0822.
* L-Cysteate <=> 3-Sulfopyruvate. L-Cysteate + 2-Oxoglutarate <=> 3-Sulfopyruvate + L-Glutamate (R02433, EC 2.6.1.1). Catalysed by aspartate aminotransferase: NAMH_0822.
* 3-Phosphonooxypyruvate <=> 3-Phospho-D-glycerate. 3-Phospho-D-glycerate + NAD+ <=> 3-Phosphonooxypyruvate + NADH + H+ (R01513, EC 1.1.1.95). Catalysed by D-3-phosphoglycerate dehydrogenase / 2-oxoglutarate reductase: serA (NAMH_0913).
* O-Phospho-L-serine => L-Cysteine. O-Phospho-L-serine + Hydrogen sulfide <=> L-Cysteine + Orthophosphate (R07274, EC 2.5.1.47). Catalysed by cysteine synthase: NAMH_1577.
* 1-Aminocyclopropane-1-carboxylate => 2-Oxobutanoate. 1-Aminocyclopropane-1-carboxylate + H2O <=> 2-Oxobutanoate + Ammonia (R00997, EC 3.5.99.7). Catalysed by 1-aminocyclopropane-1-carboxylate deaminase: NAMH_0629.
* (2R)-3-Sulfolactate <=> 3-Sulfopyruvate. (2R)-3-Sulfolactate + NAD+ <=> 3-Sulfopyruvate + NADH + H+ (R07136, EC 1.1.1.37). Catalysed by malate dehydrogenase: mdh (NAMH_1234).

The pathway described above: Cysteine and methionine metabolism - Nautilia profundicola
KEGG pathway nam00270
Class: Metabolism > Amino acid metabolism

Cysteine and methionine are sulfur-containing amino acids. Cysteine is synthesized from serine through different pathways in different organism groups. In bacteria and plants, cysteine is converted from serine (via acetylserine) by transfer of hydrogen sulfide. In animals, methionine-derived homocysteine is used as sulfur source and its condensation product with serine (cystathionine) is converted to cysteine. Cysteine is metabolized to pyruvate in multiple routes. Methionine is an essential amino acid, which animals cannot synthesize. In bacteria and plants, methionine is synthesized from aspartate. S-Adenosylmethionine (SAM), synthesized from methionine and ATP, is a methyl group donor in many important transfer reactions including DNA methylation for regulation of gene expression. SAM may also be used to regenerate methionine in the methionine salvage pathway.

## Modules complete in this genome
* Cysteine biosynthesis, serine => cysteine (M00021)
